Organism: Pseudomonas frederiksbergensis. Proteins placed by automatic annotation (unreviewed entries).

Member: S-methyl-5'-thioinosine phosphorylase (EC 2.4.2.44). Genes: BLL42_04340 (A0A1J0EFU4), BK666_19540 (A0A423JZB2)
  S-methyl-5'-thioinosine + phosphate = 5-(methylsulfanyl)-alpha-D-ribose 1-phosphate + hypoxanthine [RHEA:30643]

Pathway: purine nucleoside salvage (purine metabolism) in Pseudomonas frederiksbergensis.
